Propanoate metabolism - Candidatus Phytoplasma luffae
KEGG pathway pluf00640
Organism: Candidatus Phytoplasma luffae (Prokaryotes > Bacteria > Mycoplasmatota > Phytoplasma)
Derived from the reference map by orthology, which does not show that the pathway is active here.
Class: Metabolism > Carbohydrate metabolism

Reactions:
Propanoyl phosphate <=> Propanoyl-CoA. Propanoyl-CoA + Orthophosphate <=> Propanoyl phosphate + CoA (R00921, EC 2.3.1.8). Catalysed by putative phosphotransacetylase: pduL (LFWB_6850).
Enzyme N6-(dihydrolipoyl)lysine => Enzyme N6-(lipoyl)lysine. Enzyme N6-(dihydrolipoyl)lysine + NAD+ <=> Enzyme N6-(lipoyl)lysine + NADH + H+ (R07618, EC 1.8.1.4). Catalysed by dihydrolipoyl dehydrogenase: pdhD (LFWB_0820).
Propanoate <=> Propanoyl phosphate. ATP + Propanoate <=> ADP + Propanoyl phosphate (R01353, EC 2.7.2.1). Catalysed by acetate kinase: ackA (LFWB_6210).
